Lipopolysaccharide biosynthesis in Streptomyces rubrolavendulae
Subsystem of KBase model GCF_001750785.1, a genome-scale metabolic model of Streptomyces rubrolavendulae. It holds 16 reactions and 2 genes.
The model file names no subsystems; reactions are grouped by the subsystem or pathway that their identifiers have in BiGG, VMH, KEGG or MetaCyc, so a group may be only a fragment of its pathway.

reaction | equation | compartment | EC | gene rule | PMID
rxn03917_c0: D-glycero-beta-D-manno-heptose-7-phosphate aldose-ketose-isomerase | Sedoheptulose7-phosphate → D-Glycero-D-manno-heptose7-phosphate | cytosol | 5.3.1.28 | - | -
rxn03918_c0: ATP:D-glycero-beta-D-manno-heptose 7-phosphate 1-phosphotransferase | ATP + D-Glycero-D-manno-heptose7-phosphate → ADP + H+ + D-Glycero-D-manno-heptose1-7-bisphosphate | cytosol | 2.7.1.167 | - | -
rxn03919_c0: D-glycero-beta-D-manno-heptose 1,7-bisphosphate 7-phosphohydrolase | H2O + D-Glycero-D-manno-heptose1-7-bisphosphate → Phosphate + D-Glycero-D-manno-heptose1-phosphate | cytosol | 3.1.3.82 | A4G23_RS02340 and A4G23_RS01025 | -
rxn03916_c0: ATP:D-glycero-beta-D-manno-heptose 1-phosphate adenylyltransferase | ATP + D-Glycero-D-manno-heptose1-phosphate → PPi + ADP-D-glycero-D-manno-heptose | cytosol | 2.7.7.70 | - | -
rxn03511_c0: ADP-D-glycero-D-manno-heptose 6-epimerase | ADP-D-glycero-D-manno-heptose → ADP-L-glycero-D-manno-heptose | cytosol | 5.1.3.20 | - | -
rxn06729_c0: (R)-3-Hydroxytetradecanoly-[acyl-carrier-protein]:UDP-N-acetyl-glucosamine 3-O-(3-hydroxytetradecanoyl)transferase | UDP-N-acetylglucosamine + H+ + HMA → UDP-3-O-(beta-hydroxymyristoyl)-N-acetylglucosamine + ACP | cytosol | 2.3.1.129 | - | -
rxn03146_c0: UDP-3-O-[(3R)-3-hydroxymyristoyl]-N-acetylglucosamine amidohydrolase | H2O + UDP-3-O-(beta-hydroxymyristoyl)-N-acetylglucosamine → Acetate + UDP-3-O-(beta-hydroxymyristoyl)-D-glucosamine | cytosol | 3.5.1.108 | - | -
rxn06723_c0: (3R)-3-hydroxymyristoyl-[acyl-carrier protein]:UDP-3-O-[(3R)-3-hydroxymyristoyl]-alpha-D-glucosamine N-acetyltransferase | UDP-3-O-(beta-hydroxymyristoyl)-D-glucosamine + HMA → UDP-2,3-bis(3-hydroxytetradecanoyl)glucosamine + ACP | cytosol | 2.3.1.191 | - | -
rxn03130_c0: UDP-2,3-bis[(3R)-3-hydroxymyristoyl]-alpha-D-glucosamine 2,3-bis[(3R)-3-hydroxymyristoyl]-beta-D-glucosaminyl 1-phosphate phosphohydrolase | H2O + UDP-2,3-bis(3-hydroxytetradecanoyl)glucosamine → 2 H+ + UMP + Lipid X | cytosol | 3.6.1.54 | - | -
rxn03159_c0: UDP-2,3-bis(3-hydroxytetradecanoyl)glucosamine:2,3-bis-(3-hydroxytetradecanoyl)-alpha-D-glucosaminyl-1-phosphate 2,3-bis(3-hydroxytetradecanoyl)-glucosaminyltransferase | UDP-2,3-bis(3-hydroxytetradecanoyl)glucosamine + Lipid X → UDP + Lipid A disaccharide | cytosol | 2.4.1.182 | - | -
rxn03181_c0: ATP:2,3,2',3'-tetrakis(3-hydroxytetradecanoyl)-D-glucosaminyl-beta-D-1,6-glucosaminyl-alpha-phosphate 4-O'-phosphotransferase | ATP + Lipid A disaccharide → ADP + H+ + Lipid IV(A) | cytosol | 2.7.1.130 | - | -
rxn03182_c0: CMP-3-deoxy-D-manno-oct-2-ulosonate:lipid IVA 3-deoxy-D-manno-oct-2-ulosonate transferase | CMP-KDO + Lipid IV(A) → CMP + H+ + KDO-lipid IV(A) | cytosol | 2.4.99.12 | - | -
rxn03439_c0: CMP-3-deoxy-D-manno-oct-2-ulosonate:(KDO)-lipid IVA 3-deoxy-D-manno-oct-2-ulosonate transferase | CMP-KDO + KDO-lipid IV(A) → CMP + H+ + kdo2-lipid iva | cytosol | 2.4.99.13 | - | -
rxn06865_c0: Endotoxin Synthesis (lauroyl transferase) | kdo2-lipid iva + Dodecanoyl-ACP → Lauroyl-KDO2-lipid IV(A) + ACP | cytosol | 2.3.1.-, 2.3.1.241 | - | -
rxn06848_c0: Endotoxin Synthesis (myristoyl transferase) | Lauroyl-KDO2-lipid IV(A) + Myristoyl-ACP → kdo2-lipid a + ACP | cytosol | 2.3.1.- | - | -
rxn02405_c0: CTP:3-deoxy-D-manno-octulosonate cytidylyltransferase | CTP + KDO → PPi + H+ + CMP-KDO | cytosol | 2.7.7.38 | - | -